EMBL GEMs Endozoicomonas numazuensis DSM 25634: genome-scale metabolic model of Endozoicomonas numazuensis DSM 25634
Built automatically with CarveMe from the RefSeq genome (Machado et al. 2018, PMID 30192979).

The model has 2102 reactions, 1463 metabolites and 960 genes. Metabolites by compartment: cytosol 862, periplasm 334, extracellular space 267.
The model file names no subsystems; reactions are grouped by the subsystem or pathway that their identifiers have in BiGG, VMH, KEGG or MetaCyc, so a group may be only a fragment of its pathway.

Subsystems (reactions, genes):
- Exchange and demand reactions: 264, 0
- Transport, Outer Membrane Porin: 203, 10
- Transport, Inner Membrane: 179, 96
- Glycerophospholipid metabolism: 174, 20
- Cofactor and Prosthetic Group Biosynthesis: 143, 144
- Nucleotide Salvage Pathway: 128, 65
- Cell Envelope Biosynthesis: 99, 52
- Alternate Carbon Metabolism: 90, 66
- Transport: 71, 85
- Membrane Lipid Metabolism: 47, 35
- Transport, Outer Membrane: 43, 18
- Transport, extracellular: 43, 38
- Inorganic Ion Transport and Metabolism: 43, 34
- Lipopolysaccharide Biosynthesis / Recycling: 39, 24
- Arginine and proline metabolism: 35, 34
- Murein Recycling: 31, 24
- Oxidative Phosphorylation: 29, 52
- Purine and Pyrimidine Biosynthesis: 22, 22
- Valine, leucine, and isoleucine metabolism: 21, 20
- Tyrosine, Tryptophan, and Phenylalanine Metabolism: 19, 24
- Glycolysis / Gluconeogenesis: 19, 27
- Reactions with no subsystem: 17, 15
- Lysine metabolism: 16, 6
- Methionine Metabolism: 15, 16
- Histidine metabolism: 15, 20
- Citric Acid Cycle: 13, 21
- Murein Biosynthesis: 12, 9
- Cysteine Metabolism: 12, 24
- Pentose phosphate pathway: 12, 15
- Pyruvate metabolism: 11, 19
- Threonine and Lysine Metabolism: 11, 15
- PHAs Metabolism: 10, 1
- Nitrogen metabolism: 10, 9
- Folate Metabolism: 10, 9
- Glycine and Serine Metabolism: 10, 14
- Alanine and Aspartate Metabolism: 9, 12
- 4 hydroxyphenylacetate catabolism: 8, 8
- Glutamate metabolism: 7, 8
- Anaplerotic Reactions: 7, 9
- Tyrosine metabolism: 6, 7
- Vitamins and Cofactor Biosynthesis: 6, 4
- Carbohydrates and related molecules: 6, 3
- Amino acids and related molecules: 6, 4
- Lipids: 5, 4
- Valine, leucine and isoleucine degradation: 5, 3
- NAD Metabolism: 5, 3
- Galactose metabolism: 4, 1
- Methylglyoxal Metabolism: 4, 5
- Glycine, serine, alanine, and threonine metabolism: 4, 4
- Aromatic Acid Breakdown: 3, 7
- Fatty Acid Degradation: 3, 5
- Amino Acid Metabolism: 3, 3
- Sulfur metabolism: 3, 1
- Folate biosynthesis: 3, 2
- Polyprenyl Metabolism: 3, 2
- Fatty acid activation: 3, 4
- Glyoxylate and dicarboxylate metabolism: 3, 3
- Glyoxylate Metabolism: 3, 2
- Propanoate metabolism: 2, 2
- TCA cycle: 2, 2
- Glycerolipid metabolism: 2, 4
- Redox Metabolism: 2, 2
- Glycine, serine and threonine metabolism: 2, 2
- Alternate Carbon and Nitrogen source, Amines and Polyamines Metabolism: 2, 2
- Butanoate metabolism: 2, 2
- Aromatic Compound degradation: 2, 1
- Fatty Acid Metabolism: 2, 1
- Purine metabolism: 2, 2
- Riboflavin metabolism: 2, 4
- Nucleotides and nucleic acids: 2, 2
- Fructose and mannose metabolism: 2, 3
- Energy Metabolism: 2, 1
- Central Metabolism: 2, 4
- Membrane bioenergetics: 2, 3
- Biomass and maintenance functions: 2, 4
- Gluconeogenesis: 2, 2
- Aromatic Compounds Degradation, B Ketoadipate pathway: 1, 0
- Benzoate degradation: 1, 2
- Urea cycle and metabolism of amino groups: 1, 1
- Aminosugars metabolism: 1, 0
- Carbohydrate Metabolism: 1, 1
- Coenzymes and prosthetic groups: 1, 1
- IMP Biosynthesis: 1, 2
- Alanine, aspartate and glutamate metabolism: 1, 1
- Starch and sucrose metabolism: 1, 1
- Other Amino Acid Metabolism: 1, 3
- Other function: 1, 1
- Transport, ABC system: 1, 0
- Nucleotide Metabolism: 1, 1
- Pyrimidine metabolism: 1, 1
- Tetrahydrobiopterin: 1, 0
- Pyrimidine catabolism: 1, 1
- Methane metabolism: 1, 2
- Wood Ljungadhl Pathway: 1, 1
- Calvin cycle/Pentose phosphate pathway: 1, 1
- Glutathione metabolism: 1, 1
- Terpenoid backbone biosynthesis: 1, 1
- Laminarine Metabolism: 1, 1
- Inositol phosphate metabolism: 1, 1
- 1 2 Propanediol Catabolism: 1, 1
- Inositol Metabolism: 1, 1
- Other: 1, 0
- Nitrite metabolism: 1, 1
- Homogentisate Pathway: 1, 1
- Respiration: 1, 1
- Alternate Carbon source: 1, 0
- Pentose and glucuronate interconversions: 1, 1
- Nucleotides: 1, 2
- Secondary transporters: 1, 0
- Oxidoreduction of electron transfer metabolites: 1, 1
- SUCC transport: 1, 1
- FUM transport: 1, 1
- Lipopolysaccharide biosynthesis: 1, 1
- Cofactor and Prosthetic Group Metabolism: 1, 5
- Thiamine metabolism: 1, 1
- Tryptophan metabolism: 1, 3
- Aminosugar metabolism: 1, 1

Biomass reaction Biomass reaction: 0.000215957 10-Formyltetrahydrofolate + 0.497466 L-Alanine + 0.000215957 S-Adenosyl-L-methionine + 0.286451 L-Arginine + 0.233442 L-Asparagine + 0.233442 L-Aspartate + 52.4155 ATP + 0.00504062 Calcium + 0.00504062 Chloride + 0.000557809 Coenzyme A + 9.68419e-05 Co2+ + 0.129292 CTP + 0.000686609 Cu2+ + 0.0886878 L-Cysteine + 0.0253397 DATP + 0.0261638 DCTP + 0.0261638 DGTP + 0.0253397 DTTP + 0.000215957 Flavin adenine dinucleotide oxidized + 0.00650293 Fe2+ + 0.00756142 Fe3+ + 0.254849 L-Glutamine + 0.254849 L-Glutamate + 0.59329 Glycine + 0.208303 GTP + 47.0666 H2O + 0.0917461 L-Histidine + 0.281354 L-Isoleucine + 0.189029 Potassium + 0.436303 L-Leucine + 0.332324 L-Lysine + 0.148832 L-Methionine + 0.00840103 Magnesium + 0.000215957 5,10-Methylenetetrahydrofolate + 0.000669178 Mn2+ + 9.68419e-05 Menaquinol 8 + 0.00177318 Nicotinamide adenine dinucleotide + 0.000432883 Nicotinamide adenine dinucleotide phosphate + 0.179414 L-Phenylalanine + 0.214074 L-Proline + 0.000215957 Pyridoxal 5'-phosphate + 0.000215957 Riboflavin + 0.208977 L-Serine + 0.004201 Sulfate + 0.000215957 5,6,7,8-Tetrahydrofolate + 0.000215957 Thiamine diphosphate + 0.245675 L-Threonine + 0.0550478 L-Tryptophan + 0.133541 L-Tyrosine + 0.0968419 Undecaprenyl-diphospho-N-acetylmuramoyl-(N-acetylglucosamine)-L-ala-D-glu-meso-2,6-diaminopimeloyl-D-ala-D-ala + 0.139553 UTP + 0.409798 L-Valine + 0.000330231 Zinc => 52.2462 ADP + 52.2462 H+ + 52.242 Phosphate + 0.749462 Diphosphate